Monobactam biosynthesis - Sphingomonas sanguinis
KEGG pathway ssag00261
Organism: Sphingomonas sanguinis (Prokaryotes > Bacteria > Alphaproteobacteria > Sphingomonas)
Projected from a reference pathway through KEGG orthologs, so not all of it need apply to this organism.
Class: Metabolism > Biosynthesis of other secondary metabolites

[Reactions]
  L-Aspartate => 4-Phospho-L-aspartate. ATP + L-Aspartate <=> ADP + 4-Phospho-L-aspartate (R00480, EC 2.7.2.4). Catalysed by aspartate kinase: KV697_11950.
  Sulfate => Adenylyl sulfate. ATP + Sulfate <=> Diphosphate + Adenylyl sulfate (R00529, EC 2.7.7.4). Catalysed by bifunctional enzyme CysN/CysC: cysN (KV697_03085); sulfate adenylyltransferase subunit 2: cysD (KV697_03080).
  Pyruvate + L-Aspartate 4-semialdehyde => (2S,4S)-4-Hydroxy-2,3,4,5-tetrahydrodipicolinate. L-Aspartate 4-semialdehyde + Pyruvate <=> (2S,4S)-4-Hydroxy-2,3,4,5-tetrahydrodipicolinate + H2O (R10147, EC 4.3.3.7). Catalysed by 4-hydroxy-tetrahydrodipicolinate synthase: dapA (KV697_02820), KV697_14090.
  (2S,4S)-4-Hydroxy-2,3,4,5-tetrahydrodipicolinate => 2,3,4,5-Tetrahydrodipicolinate. 2,3,4,5-Tetrahydrodipicolinate + NAD+ + H2O <=> (2S,4S)-4-Hydroxy-2,3,4,5-tetrahydrodipicolinate + NADH + H+ (R04198, EC 1.17.1.8). Catalysed by 4-hydroxy-tetrahydrodipicolinate reductase: dapB (KV697_07625).
  (2S,4S)-4-Hydroxy-2,3,4,5-tetrahydrodipicolinate => 2,3,4,5-Tetrahydrodipicolinate. 2,3,4,5-Tetrahydrodipicolinate + NADP+ + H2O <=> (2S,4S)-4-Hydroxy-2,3,4,5-tetrahydrodipicolinate + NADPH + H+ (R04199, EC 1.17.1.8). Catalysed by 4-hydroxy-tetrahydrodipicolinate reductase: dapB.

[Other genes on the map]
  KV697_03915: aspartate-semialdehyde dehydrogenase [K00133; EC 1.2.1.11]
